S Phase

Organism: Caenorhabditis elegans
Source: Reactome R-CEL-69242

Inferred computationally, by protein orthology, from the curated human pathway; names of forms and residue numbers follow that pathway's proteins.

Part of: Cell Cycle, Mitotic
Child pathways:
- Cyclin A:Cdk2-associated events at S phase entry
- Ubiquitin-dependent degradation of Cyclin D
- Establishment of Sister Chromatid Cohesion
- Synthesis of DNA

Genes (sub-pathways included) (128): C25A8.5, C35E7.10, C55C3.4, C7IVS4, F22B3.8, F23C8.7, F26E4.5, F44B9.8, F52C6.3, F57B9.8, F59A3.8, K09B11.5, M176.9, R04F11.3, R11E3.1, T06C10.3, T07F10.5, T12C9.7, T21G5.1, T24A6.1, T25B9.4, T25B9.5, W01B6.5, Y47G6A.5, Y52D5A.2, Y69E1A.3, Y71G12B.27, ZK622.1, akt-1, akt-2, cdc-25.1, cdc-25.2, cdc-25.3, cdc-25.4, cdc-6, cdk-2, cdk-4, cdk-7, cdt-1, cki-2, coh-1, crn-1, cul-1, cya-1, cyd-1, cye-1, cyh-1, div-1, dna-2, eco-1, evl-14, frk-1, fzr-1, him-1, kin-14, kin-21, kin-26, kin-5, lig-1, lin-35, mcm-2, mcm-3, mcm-4, mcm-5, mcm-6, mcm-7, mnat-1, nipi-4, orc-1, orc-2, orc-4, orc-5, pas-1, pas-2, pas-3, pas-4, pas-5, pas-6, pbs-1, pbs-2, pbs-3, pbs-4, pbs-5, pbs-7, pcn-1, pold-1, pold-2, pole-1, pole-2, pole-3, pole-4, pri-1, pri-2, psf-1, psf-2, psf-3, rbx-1, rfc-1, rfc-2, rfc-3, rfc-4, rpa-2, rpn-1, rpn-11, rpn-12, rpn-13, rpn-2, rpn-3, rpn-5, rpn-6.1, rpn-7, rpn-8, rpn-9, rpt-1, rpt-2, rpt-3, rpt-4, rpt-5, rpt-6, scc-3, skpt-1, skr-1, sld-5, smc-3, spe-8, ubq-1, ubq-2, wapl-1